Organism: Oryza alta
Source: MapMan bin assignment (PLAZA 5.0)

Genes assigned to this bin (5):
GWHGAZTO030439, GWHGAZTO080113, GWHGAZTO004153, GWHGAZTO056498, GWHGAZTO004167

MapMan bin: Cytoskeleton organisation > microfilament network > actin polymerisation > Arp2/3 actin polymerization initiation complex > component ArpC2
Identifier: 20.2.2.1.4
Parent bin: Cytoskeleton organisation > microfilament network > actin polymerisation > Arp2/3 actin polymerization initiation complex
